# RNA biosynthesis > RNA polymerase II-dependent transcription > RNA polymerase-II assembly and nuclear import > nuclear import factor (GPN2/QQT1)

Organism: Triticum dicoccoides
Source: MapMan bin assignment (PLAZA 5.0)

Genes assigned to this bin (1):
- TRIDC3AG040330

Identifier: 15.3.1.4
Parent bin: RNA biosynthesis > RNA polymerase II-dependent transcription > RNA polymerase-II assembly and nuclear import
